Organism: Bermanella marisrubri. Proteins placed by automatic annotation (unreviewed entries).

Member: dTDP-4-dehydrorhamnose reductase (EC 1.1.1.133). Genes: RED65_16476 (Q1N2F6)
  dTDP-beta-L-rhamnose + NADP(+) = dTDP-4-dehydro-beta-L-rhamnose + NADPH + H(+) [RHEA:21796]

Pathway: LPS O-antigen biosynthesis (bacterial outer membrane biogenesis) in Bermanella marisrubri.
